Protein lipoylation via endogenous pathway in Rhodovulum bhavnagarense

Class: Protein modification. Proteins placed by automatic annotation (unreviewed entries).

Sub-pathway: protein N(6)-(lipoyl)lysine from octanoyl-[acyl-carrier-protein]
Step 1 of 2: lipoyl(octanoyl) transferase (EC 2.3.1.181). Genes: lipB (EV663_10872, A0A4R2RDW5)
  octanoyl-[ACP] + L-lysyl-[protein] = N(6)-octanoyl-L-lysyl-[protein] + holo-[ACP] + H(+) [RHEA:17665]
Step 2 of 2: lipoyl synthase (EC 2.8.1.8). Genes: lipA (EV663_10966, A0A4R2RB67)
  [[Fe-S] cluster scaffold protein carrying a second [4Fe-4S](2+) cluster] + N(6)-octanoyl-L-lysyl-[protein] + 2 oxidized [2Fe-2S]-[ferredoxin] + 2 S-adenosyl-L-methionine + 4 H(+) = [[Fe-S] cluster scaffold protein] + N(6)-[(R)-dihydrolipoyl]-L-lysyl-[protein] + 4 Fe(3+) + 2 hydrogen sulfide + 2 5'-deoxyadenosine + 2 L-methionine + 2 reduced [2Fe-2S]-[ferredoxin] [RHEA:16585]
